Gut microbiome atlas model msp_1906: Pentose and glucuronate interconversions
Organism: unclassified Anaerostipes (metagenomic species pangenome msp_1906)
6 reactions.
The model file names no subsystems; reactions are grouped by the subsystem or pathway that their identifiers have in BiGG, VMH, KEGG or MetaCyc, so a group may be only a fragment of its pathway.

1. UTP:alpha-D-glucose-1-phosphate uridylyltransferase, EC 2.7.7.9
   UTP + Glucose-1-phosphate <-> PPi + UDP-glucose  (cytosol)

2. D-xylose:NADP+ 1-oxidoreductase, EC 1.1.1.179
   NADP + Xylose <-> NADPH + H+ + D-Xylonolactone  (cytosol)

3. ATP:D-xylulose 5-phosphotransferase, EC 2.7.1.17
   ATP + D-Lyxulose -> ADP + D-Xylulose5-phosphate  (cytosol)

4. ATP:L-rhamnulose 1-phosphotransferase, EC 2.7.1.5
   ATP + L-Lyxulose <-> ADP + L-Xylulose 1-phosphate  (cytosol)

5. D-arabinitol:NADP+ oxidoreductase, EC 1.1.1.287
   NADPH + H+ + D-Lyxulose -> NADP + D-Lyxitol  (cytosol)

6. D-arabinitol:NADP+ oxidoreductase, EC 1.1.1.287
   NADP + D-Lyxitol <-> NADPH + H+ + D-Ribulose  (cytosol)